Tricarboxylic acid cycle in Muricoccus nepalensis

Class: Carbohydrate metabolism. Proteins placed by automatic annotation (unreviewed entries).

Sub-pathway: isocitrate from oxaloacetate
Step 1 of 2: citrate synthase (unknown stereospecificity) (EC 2.3.3.16); citrate (Si)-synthase (EC 2.3.3.1). Genes: gltA (EAH89_07890, A0A502G9A7), EAH89_04865 (A0A502GEV1)
  oxaloacetate + acetyl-CoA + H2O = citrate + CoA + H(+) [RHEA:16845]
Step 2 of 2: aconitate hydratase (EC 4.2.1.3). Genes: acnA (EAH89_24115, A0A502FCQ3)
  citrate = D-threo-isocitrate [RHEA:10336]
Step 2 of 2: aconitate hydratase (EC 4.2.1.3); 2-methylisocitrate dehydratase (EC 4.2.1.99). Genes: acnA (EAH89_22590, A0A502FG06)
  citrate = D-threo-isocitrate [RHEA:10336]
  (2S,3R)-3-hydroxybutane-1,2,3-tricarboxylate = 2-methyl-cis-aconitate + H2O [RHEA:17941]

Sub-pathway: succinate from succinyl-CoA (ligase route)
Step 1 of 1: succinate--CoA ligase (ADP-forming) (EC 6.2.1.5); succinate--CoA ligase (GDP-forming) (EC 6.2.1.4). Genes: sucD (EAH89_06625, A0A502GDA8)
  succinate + ATP + CoA = succinyl-CoA + ADP + phosphate [RHEA:17661]
  GTP + succinate + CoA = succinyl-CoA + GDP + phosphate [RHEA:22120]
Step 1 of 1: succinate--CoA ligase (ADP-forming) (EC 6.2.1.5); succinate--CoA ligase (GDP-forming) (EC 6.2.1.4); malate--CoA ligase (EC 6.2.1.9). Genes: sucC (EAH89_06630, A0A502GA28)
  succinate + ATP + CoA = succinyl-CoA + ADP + phosphate [RHEA:17661]
  GTP + succinate + CoA = succinyl-CoA + GDP + phosphate [RHEA:22120]
  (S)-malate + ATP + CoA = (S)-malyl-CoA + ADP + phosphate [RHEA:26193]

Sub-pathway: fumarate from succinate (eukaryal route)
Step 1 of 1: succinate dehydrogenase (EC 1.3.5.1). Genes: EAH89_11245 (A0A502G6L7), EAH89_11250 (A0A502G7X4)
  a quinone + succinate = fumarate + a quinol [RHEA:40523]

Sub-pathway: (S)-malate from fumarate
Step 1 of 1: fumarate hydratase (EC 4.2.1.2). Genes: fumC (EAH89_23070, A0A502FFJ4)
  (S)-malate = fumarate + H2O [RHEA:12460]

Not placed at a step:
Other members. Genes: sdhD (EAH89_11255, A0A502G7B7)
